L-arginine biosynthesis in Halococcus morrhuae DSM 1307

Class: Amino-acid biosynthesis. Proteins placed by automatic annotation (unreviewed entries).

Sub-pathway: carbamoyl phosphate from bicarbonate
Step 1 of 1: carbamoyl-phosphate synthase (glutamine-hydrolyzing) (EC 6.3.5.5). Genes: carA (C448_06113, M0MKV3)
  hydrogencarbonate + L-glutamine + 2 ATP + H2O = carbamoyl phosphate + L-glutamate + 2 ADP + phosphate + 2 H(+) [RHEA:18633]
  L-glutamine + H2O = L-glutamate + NH4(+) [RHEA:15889]
Step 1 of 1: carbamoyl-phosphate synthase (glutamine-hydrolyzing) (EC 6.3.5.5); carbamoyl-phosphate synthase (ammonia) (EC 6.3.4.16). Genes: carB (C448_06103, M0MPD6)
  hydrogencarbonate + L-glutamine + 2 ATP + H2O = carbamoyl phosphate + L-glutamate + 2 ADP + phosphate + 2 H(+) [RHEA:18633]
  hydrogencarbonate + NH4(+) + 2 ATP = carbamoyl phosphate + 2 ADP + phosphate + 2 H(+) [RHEA:18029]

Sub-pathway: L-arginine from L-ornithine and carbamoyl phosphate
Step 2 of 3: argininosuccinate synthase (EC 6.3.4.5). Genes: argG (C448_08819, M0MG88)
  L-citrulline + L-aspartate + ATP = 2-(N(omega)-L-arginino)succinate + AMP + diphosphate + H(+) [RHEA:10932]
Step 3 of 3: argininosuccinate lyase (EC 4.3.2.1). Genes: argH (C448_08814, M0MF36)
  2-(N(omega)-L-arginino)succinate = fumarate + L-arginine [RHEA:24020]

Not placed at a step:
Member: [amino-group carrier protein]-L-2-aminoadipate 6-kinase (EC 2.7.2.17); [amino-group carrier protein]-L-glutamate 6-kinase (EC 2.7.2.19). Genes: lysZ (C448_08794, M0MG81)
  [amino-group carrier protein]-C-terminal-N-(1,4-dicarboxybutan-1-yl)-L-glutamine + ATP = [amino-group carrier protein]-C-terminal-N-(1-carboxy-5-phosphooxy-5-oxopentan-1-yl)-L-glutamine + ADP [RHEA:41944]
  [amino-group carrier protein]-C-terminal-gamma-(L-glutamyl)-L-glutamate + ATP = [amino-group carrier protein]-C-terminal-gamma-(5-phospho-L-glutamyl)-L-glutamate + ADP [RHEA:52632]
Member: [amino-group carrier protein]-6-phospho-L-2-aminoadipate reductase (EC 1.2.1.103); [amino-group carrier protein]-5-phospho-L-glutamate reductase (EC 1.2.1.106). Genes: argC (C448_08799, M0MI11)
  [amino-group carrier protein]-C-terminal-N-(1-carboxy-5-oxopentan-1-yl)-L-glutamine + phosphate + NADP(+) = [amino-group carrier protein]-C-terminal-N-(1-carboxy-5-phosphooxy-5-oxopentan-1-yl)-L-glutamine + NADPH + H(+) [RHEA:41948]
  [amino-group carrier protein]-C-terminal-gamma-(L-glutamyl-5-semialdehyde)-L-glutamate + phosphate + NADP(+) = [amino-group carrier protein]-C-terminal-gamma-(5-phospho-L-glutamyl)-L-glutamate + NADPH + H(+) [RHEA:52668]
Member: [amino group carrier protein]-lysine hydrolase (EC 3.5.1.130); [amino group carrier protein]-ornithine hydrolase (EC 3.5.1.132). Genes: lysK (C448_08784, M0MF56)
  [amino-group carrier protein]-C-terminal-gamma-(L-lysyl)-L-glutamate + H2O = [amino-group carrier protein]-C-terminal-L-glutamate + L-lysine [RHEA:48684]
  [amino-group carrier protein]-C-terminal-gamma-(L-ornithyl)-L-glutamate + H2O = [amino-group carrier protein]-C-terminal-L-glutamate + L-ornithine [RHEA:52676]
Member: [amino-group carrier protein]-gamma-(L-ornithyl)-L-glutamate aminotransferase (EC 2.6.1.124); [amino group carrier protein]-gamma-(L-lysyl)-L-glutamate aminotransferase (EC 2.6.1.118). Genes: lysJ (C448_08789, M0MF31)
  [amino-group carrier protein]-C-terminal-gamma-(L-ornithyl)-L-glutamate + 2-oxoglutarate = [amino-group carrier protein]-C-terminal-gamma-(L-glutamyl-5-semialdehyde)-L-glutamate + L-glutamate [RHEA:52672]
  [amino-group carrier protein]-C-terminal-gamma-(L-lysyl)-L-glutamate + 2-oxoglutarate = [amino-group carrier protein]-C-terminal-N-(1-carboxy-5-oxopentan-1-yl)-L-glutamine + L-glutamate [RHEA:41952]
